Pathway: Selenocompound metabolism - Nitratireductor mangrovi
KEGG pathway niy00450
Organism: Nitratireductor mangrovi (Prokaryotes > Bacteria > Alphaproteobacteria > Nitratireductor)
Genes are placed on KEGG's reference pathway by orthology. The organism may not use every step.
Class: Metabolism > Metabolism of other amino acids

## Reactions
L-Selenocysteine => L-Alanine + Hydrogen selenide. L-Selenocysteine + Reduced acceptor <=> Hydrogen selenide + L-Alanine + Acceptor (R03599, EC 4.4.1.16). Catalysed by cysteine desulfurase / selenocysteine lyase: FQ775_10630.
Selenate => Adenylyl selenate. ATP + Selenate <=> Diphosphate + Adenylyl selenate (R04929, EC 2.7.7.4). Catalysed by bifunctional enzyme CysN/CysC: cysN (FQ775_12050); sulfate adenylyltransferase subunit 2: cysD (FQ775_12045).
Se-Methyl-L-selenocysteine => Methaneselenol. Se-Methyl-L-selenocysteine + H2O <=> Pyruvate + Ammonia + Methaneselenol (R09366, EC 4.4.1.1). Catalysed by cystathionine gamma-lyase: FQ775_02420.
L-Selenocystathionine => Selenohomocysteine. L-Selenocystathionine + H2O <=> Selenohomocysteine + Ammonia + Pyruvate (R04941, EC 4.4.1.13). Catalysed by cysteine-S-conjugate beta-lyase: FQ775_11590.
Selenohomocysteine => L-Selenomethionine. Selenohomocysteine + 5-Methyltetrahydropteroyltri-L-glutamate <=> L-Selenomethionine + Tetrahydropteroyltri-L-glutamate (R09365, EC 2.1.1.13, 2.1.1.14). Catalysed by 5-methyltetrahydrofolate--homocysteine methyltransferase: metH (FQ775_21200), bmt (FQ775_22535), FQ775_22615; 5-methyltetrahydropteroyltriglutamate--homocysteine methyltransferase: FQ775_20885.
L-Selenomethionine => Methaneselenol. L-Selenomethionine + H2O <=> Methaneselenol + Ammonia + 2-Oxobutanoate (R04770, EC 4.4.1.1, 4.4.1.11). Catalysed by cystathionine gamma-lyase: FQ775_02420; methionine-gamma-lyase: FQ775_02740.
L-Selenomethionine => Selenomethionyl-tRNA(Met). ATP + L-Selenomethionine + tRNA(Met) <=> AMP + Diphosphate + Selenomethionyl-tRNA(Met) (R04773, EC 6.1.1.10). Catalysed by methionyl-tRNA synthetase: FQ775_03550.
Selenite => Hydrogen selenide. Hydrogen selenide + 3 NADP+ + 3 H2O <=> Selenite + 3 NADPH + 5 H+ (R03596, EC 1.8.1.9). Catalysed by thioredoxin reductase (NADPH): FQ775_16925, trxB (FQ775_17250).
Methylselenic acid => Methaneselenol. 2 NADPH + 2 H+ + Methylselenic acid <=> 2 NADP+ + 2 H2O + Methaneselenol (R09372, EC 1.8.1.9). Catalysed by thioredoxin reductase (NADPH): FQ775_16925, trxB.
